Carbohydrate-active enzymes of one genome, by CAZy family (locus or protein name [GenBank protein]).
Glycoside Hydrolases (GH) in 10 proteins; Polysaccharide Lyases (PL) in 1 proteins; Carbohydrate Esterases (CE) in 1 proteins

GH1
  GOQ20_04465 [QIW62633.1]
GH13
  GOQ20_00875 [QIW62022.1]
  GOQ20_00880 [QIW62023.1]
  GOQ20_00860 [QIW62019.1]
  GOQ20_00810 [QIW62656.1]
GH23
  GOQ20_02380 [QIW62270.1]
GH32
  GOQ20_03315 [QIW62425.1]
GH65
  GOQ20_00885 [QIW62024.1]
GH88
  GOQ20_04375 [QIW62616.1]
GH170
  GOQ20_03635 [QIW62484.1]
PL8
  GOQ20_04330 [QIW62608.1]
CE9
  GOQ20_01435 (NagA) [QIW62664.1]

The entry described above is Mycoplasmopsis gallinacea Peacock20181011.